Organism: Sediminivirga luteola. Proteins placed by automatic annotation (unreviewed entries).

Other members. Genes: efp (GCM10011333_21010, A0A8J2TYU6)

Pathway: polypeptide chain elongation (protein biosynthesis) in Sediminivirga luteola.
